A KEGG organism pathway
Organism: Halobacillus amylolyticus (Prokaryotes > Bacteria > Bacilli > Halobacillus)
Genes are placed on KEGG's reference pathway by orthology. The organism may not use every step.

Reactions
- Malonyl-CoA + Acyl-carrier protein => Malonyl-[acyl-carrier protein]. Malonyl-CoA + Acyl-carrier protein <=> CoA + Malonyl-[acyl-carrier protein] (R01626, EC 2.3.1.39). Catalysed by [acyl-carrier-protein] S-malonyltransferase: fabD (MUO15_04385).
- Apo-[acyl-carrier protein] => Acyl-carrier protein. CoA + Apo-[acyl-carrier protein] <=> Adenosine 3',5'-bisphosphate + Acyl-carrier protein (R01625, EC 2.7.8.7). Catalysed by holo-[acyl-carrier protein] synthase: acpS (MUO15_11480).

Other genes on the map
- acpP (MUO15_04375): acyl carrier protein [K02078]

This pathway is Mycolic acid biosynthesis - Halobacillus amylolyticus.
KEGG pathway hamy00074
Class: Metabolism > Lipid metabolism
